5-phospho-alpha-D-ribose 1-diphosphate biosynthesis in Pseudomonas lini

Class: Metabolic intermediate biosynthesis. Proteins placed by automatic annotation (unreviewed entries).

Sub-pathway: 5-phospho-alpha-D-ribose 1-diphosphate from D-ribose 5-phosphate (route I)
Step 1 of 1: ribose-phosphate diphosphokinase (EC 2.7.6.1). Genes: prs (BK663_04190, A0A0J6JWW8)
  D-ribose 5-phosphate + ATP = 5-phospho-alpha-D-ribose 1-diphosphate + AMP + H(+) [RHEA:15609]

Sub-pathway: 5-phospho-alpha-D-ribose 1-diphosphate from D-ribose 5-phosphate (route II)
Step 3 of 3: ribose 1,5-bisphosphate phosphokinase (EC 2.7.4.23). Genes: phnN (SAMN04490191_5654, A0A0J6HB58)
  alpha-D-ribose 1,5-bisphosphate + ATP = 5-phospho-alpha-D-ribose 1-diphosphate + ADP [RHEA:20109]
